EMBL GEMs Ferrovum myxofaciens P3G: Valine, leucine, and isoleucine metabolism
Organism: Ferrovum myxofaciens P3G
15 reactions and 10 genes.
The model file names no subsystems; reactions are grouped by the subsystem or pathway that their identifiers have in BiGG, VMH, KEGG or MetaCyc, so a group may be only a fragment of its pathway.

1. Acetolactate synthase, EC 2.2.1.6
   H+ + 2 Pyruvate => (S)-2-Acetolactate + CO2  (cytosol)
   Genes: ilvN [WP_031596595_1] and WP_031596596.1

2. Ketol-acid reductoisomerase (2,3-dihydroxy-3-methylbutanoate), EC 1.1.1.86
   (R)-2,3-Dihydroxy-3-methylbutanoate + NADP+ <=> (S)-2-Acetolactate + H+ + NADPH  (cytosol)
   Genes: WP_031596593.1

3. Dihydroxy-acid dehydratase (2,3-dihydroxy-3-methylbutanoate), EC 4.2.1.9
   (R)-2,3-Dihydroxy-3-methylbutanoate => 3-Methyl-2-oxobutanoate + H2O  (cytosol)
   Genes: WP_031598576.1

4. 2-isopropylmalate synthase, EC 2.3.3.13
   3-Methyl-2-oxobutanoate + Acetyl-CoA + H2O => 3-Carboxy-3-hydroxy-4-methylpentanoate + CoA + H+  (cytosol)
   Genes: WP_031596620.1

5. 2-isopropylmalate hydratase, EC 4.2.1.33
   2-Isopropylmaleate + H2O <=> 3-Carboxy-3-hydroxy-4-methylpentanoate  (cytosol)
   Genes: WP_031597192.1 or (leuD [WP_031597190_1] and WP_031597192.1)

6. Valine transaminase, EC 2.6.1.6
   2-Oxoglutarate + L-Valine <=> 3-Methyl-2-oxobutanoate + L-Glutamate  (cytosol)
   Genes: WP_031596880.1

7. Isoleucine transaminase, EC 2.6.1.42
   2-Oxoglutarate + L-Isoleucine <=> (S)-3-Methyl-2-oxopentanoate + L-Glutamate  (cytosol)
   Genes: WP_031596880.1

8. Leucine transaminase (irreversible), EC 2.6.1.67
   4-Methyl-2-oxopentanoate + L-Glutamate => 2-Oxoglutarate + L-Leucine  (cytosol)
   Genes: WP_031596880.1

9. 3-isopropylmalate dehydrogenase, EC 1.1.1.85
   3-Carboxy-2-hydroxy-4-methylpentanoate + NAD+ => 3-Carboxy-4-methyl-2-oxopentanoate + H+ + NADH  (cytosol)
   Genes: WP_031597529.1

10. 2-Oxo-4-methyl-3-carboxypentanoate decarboxylation, EC 1.1.1.85
   3-Carboxy-4-methyl-2-oxopentanoate + H+ => 4-Methyl-2-oxopentanoate + CO2  (cytosol)
   Genes: none (spontaneous)

11. 3-isopropylmalate dehydratase, EC 4.2.1.33
   3-Carboxy-2-hydroxy-4-methylpentanoate <=> 2-Isopropylmaleate + H2O  (cytosol)
   Genes: WP_031597192.1 or (leuD [WP_031597190_1] and WP_031597192.1)

12. L-threonine deaminase, EC 4.3.1.19
   L-Threonine => 2-Oxobutanoate + Ammonium  (cytosol)
   Genes: WP_031595868.1

13. 2-aceto-2-hydroxybutanoate synthase, EC 2.2.1.6
   2-Oxobutanoate + H+ + Pyruvate => (S)-2-Aceto-2-hydroxybutanoate + CO2  (cytosol)
   Genes: ilvN [WP_031596595_1] and WP_031596596.1

14. Ketol-acid reductoisomerase (2-Acetolactate), EC 1.1.1.86
   (S)-2-Aceto-2-hydroxybutanoate + H+ + NADPH <=> (R)-2,3-Dihydroxy-3-methylpentanoate + NADP+  (cytosol)
   Genes: WP_031596593.1

15. Dihydroxy-acid dehydratase (2,3-dihydroxy-3-methylpentanoate), EC 4.2.1.9
   (R)-2,3-Dihydroxy-3-methylpentanoate => (S)-3-Methyl-2-oxopentanoate + H2O  (cytosol)
   Genes: WP_031598576.1

Genes: ilvN, WP_031596596.1, WP_031598576.1, WP_031596880.1, WP_031597529.1, WP_031597192.1, leuD, WP_031596620.1, WP_031596593.1, WP_031595868.1